# Manes.08G099800 targets

Organism: Manihot esculenta
Source: PlantRegMap
Method: promoter scan with the factor's binding motif, no further support

Genes with the motif in their promoter (1814):
Manes.13G081400, Manes.13G029000, Manes.12G116600, Manes.07G035700, Manes.15G097600, Manes.09G113600, Manes.01G079600, Manes.13G132800, Manes.13G108200, Manes.07G115300, Manes.15G157300, Manes.18G069100, Manes.04G027800, Manes.04G106900, Manes.12G026400, Manes.06G016900, Manes.11G057000, Manes.14G121400, Manes.17G001400, Manes.02G120300, Manes.08G021400, Manes.05G120100, Manes.12G050800, Manes.03G140500, Manes.18G027500,
Manes.09G090500, Manes.14G067400, Manes.10G076000, Manes.16G137400, Manes.18G060400, Manes.16G133300, Manes.05G038300, Manes.03G040500, Manes.14G008400, Manes.04G083900, Manes.09G088600, Manes.14G114200, Manes.16G107400, Manes.13G133700, Manes.01G013500, Manes.15G040400, Manes.01G007500, Manes.12G006000, Manes.11G101200, Manes.14G107500, Manes.11G156300, Manes.09G145300, Manes.07G121600, Manes.08G149000, Manes.12G092700,
Manes.03G180000, Manes.01G031900, Manes.11G047500, Manes.13G090900, Manes.01G229300, Manes.11G068800, Manes.01G229200, Manes.17G092800, Manes.S057300, Manes.15G066900, Manes.17G098300, Manes.01G055100, Manes.04G022700, Manes.08G013300, Manes.08G105100, Manes.14G172000, Manes.05G059400, Manes.01G037200, Manes.12G023200, Manes.06G084200, Manes.03G137200, Manes.16G019500, Manes.12G032700, Manes.18G078600, Manes.05G019300,
Manes.12G111400, Manes.03G098900, Manes.16G087400, Manes.13G004700, Manes.17G086200, Manes.16G075800, Manes.12G022700, Manes.18G094200, Manes.14G071200, Manes.11G130100, Manes.06G020900, Manes.16G039800, Manes.15G030500, Manes.08G155600, Manes.14G152300, Manes.17G026700, Manes.12G136100, Manes.18G072300, Manes.06G054100, Manes.17G026400, Manes.12G104700, Manes.14G173000, Manes.12G069800, Manes.08G170400, Manes.09G118500,
Manes.10G109000, Manes.04G144200, Manes.02G214300, Manes.14G035100, Manes.04G031100, Manes.16G022900, Manes.14G004900, Manes.12G008800, Manes.05G143000, Manes.09G099100, Manes.01G188700, Manes.08G172100, Manes.06G128300, Manes.08G044100, Manes.18G081400, Manes.01G075700, Manes.18G080000, Manes.14G058000, Manes.02G172400, Manes.12G017300, Manes.16G102900, Manes.08G109300, Manes.04G050000, Manes.08G033200, Manes.01G192500,
Manes.01G093100, Manes.04G015400, Manes.05G031800, Manes.15G142300, Manes.12G073200, Manes.03G131800, Manes.11G125600, Manes.17G030200, Manes.09G036100, Manes.05G067500, Manes.18G058200, Manes.01G031200, Manes.11G079000, Manes.05G142100, Manes.04G060100, Manes.07G033800, Manes.05G205400, Manes.15G038000, Manes.04G085700, Manes.03G039700, Manes.06G081200, Manes.03G004000, Manes.08G087900, Manes.13G038500, Manes.15G032300,
Manes.02G063200, Manes.05G175800, Manes.13G063400, Manes.16G058300, Manes.16G034400, Manes.18G110500, Manes.18G095100, Manes.08G158000, Manes.15G102200, Manes.15G157500, Manes.14G127700, Manes.08G093000, Manes.10G116800, Manes.08G155800, Manes.17G118900, Manes.04G066800, Manes.04G136400, Manes.03G018100, Manes.08G044300, Manes.09G136000, Manes.10G062200, Manes.17G038600, Manes.03G134300, Manes.16G037300, Manes.05G049900,
Manes.04G117500, Manes.08G077900, Manes.16G098300, Manes.02G223600, Manes.11G111600, Manes.S071100, Manes.07G018600, Manes.S046000, Manes.02G103100, Manes.14G031500, Manes.13G097900, Manes.12G056000, Manes.11G110200, Manes.15G043100, Manes.15G098400, Manes.01G153800, Manes.03G212100, Manes.16G006200, Manes.10G014400, Manes.01G265800, Manes.16G005300, Manes.11G108400, Manes.11G081100, Manes.12G148000, Manes.15G064800,
Manes.15G098700, Manes.07G102200, Manes.09G107300, Manes.12G153300, Manes.01G268600, Manes.09G085200, Manes.05G135600, Manes.01G193400, Manes.17G067400, Manes.12G081900, Manes.12G156800, Manes.18G058400, Manes.09G081300, Manes.08G138600, Manes.05G014300, Manes.04G097300, Manes.15G079700, Manes.07G114800, Manes.02G057700, Manes.15G069000, Manes.11G165500, Manes.15G177600, Manes.01G163300, Manes.04G107000, Manes.15G138600,
Manes.09G040900, Manes.10G055500, Manes.01G234900, Manes.15G156600, Manes.05G092400, Manes.07G046600, Manes.14G075000, Manes.03G005400, Manes.18G124700, Manes.02G056300, Manes.01G164100, Manes.18G093100, Manes.01G162100, Manes.14G103500, Manes.07G051800, Manes.01G131800, Manes.01G023300, Manes.08G038100, Manes.10G084900, Manes.12G151900, Manes.11G139900, Manes.05G043800, Manes.06G163300, Manes.14G038100, Manes.11G123300,
Manes.08G073800, Manes.15G015300, Manes.01G020800, Manes.01G178200, Manes.02G192300, Manes.15G115400, Manes.07G020700, Manes.07G021400, Manes.06G085500, Manes.17G080600, Manes.06G127100, Manes.07G130700, Manes.06G110900, Manes.15G171700, Manes.02G092800, Manes.14G031900, Manes.03G195600, Manes.05G025800, Manes.15G172900, Manes.14G103300, Manes.08G035600, Manes.01G231500, Manes.03G202800, Manes.16G118600, Manes.01G068000,
Manes.02G116200, Manes.06G139300, Manes.03G212600, Manes.05G011200, Manes.08G143900, Manes.10G151600, Manes.12G113800, Manes.02G183200, Manes.13G103400, Manes.11G036600, Manes.18G080200, Manes.12G120500, Manes.01G094500, Manes.18G020900, Manes.09G185400, Manes.17G006400, Manes.05G142800, Manes.07G093900, Manes.06G179200, Manes.10G132900, Manes.02G113000, Manes.S066400, Manes.03G154900, Manes.05G117600, Manes.07G079300,
Manes.01G020000, Manes.17G056700, Manes.07G010800, Manes.01G192600, Manes.03G025100, Manes.05G066600, Manes.05G159000, Manes.04G059200, Manes.03G108200, Manes.02G121100, Manes.04G029800, Manes.12G043400, Manes.15G095700, Manes.12G139300, Manes.14G112800, Manes.08G123700, Manes.11G057100, Manes.02G169500, Manes.13G060800, Manes.15G018600, Manes.09G131400, Manes.02G198400, Manes.15G126000, Manes.17G035200, Manes.02G144100,
Manes.16G090700, Manes.09G095700, Manes.13G125100, Manes.06G178100, Manes.17G083300, Manes.09G084200, Manes.01G227300, Manes.13G076100, Manes.11G130200, Manes.04G068100, Manes.15G183300, Manes.11G164500, Manes.03G203400, Manes.06G175700, Manes.08G005100, Manes.05G054900, Manes.15G107800, Manes.05G068400, Manes.16G028700, Manes.03G105100, Manes.09G159600, Manes.06G087800, Manes.06G113600, Manes.16G090900, Manes.03G020000,
Manes.05G057500, Manes.15G075900, Manes.03G037800, Manes.10G072200, Manes.10G043700, Manes.09G179700, Manes.18G082500, Manes.15G130900, Manes.05G127200, Manes.08G028900, Manes.05G182400, Manes.07G025900, Manes.04G129000, Manes.14G072100, Manes.09G061100, Manes.01G029700, Manes.15G119700, Manes.05G098200, Manes.02G213000, Manes.01G177900, Manes.01G033900, Manes.13G077600, Manes.04G112400, Manes.11G142500, Manes.04G085000,
Manes.18G104800, Manes.10G074300, Manes.16G064100, Manes.08G041500, Manes.01G219800, Manes.11G074700, Manes.07G042300, Manes.15G175000, Manes.03G132600, Manes.13G024300, Manes.10G120100, Manes.04G036500, Manes.09G181100, Manes.02G054800, Manes.03G043600, Manes.S024500, Manes.01G148100, Manes.07G023400, Manes.14G081800, Manes.16G072300, Manes.05G128400, Manes.04G065000, Manes.03G020800, Manes.03G151800, Manes.11G085600,
Manes.17G023800, Manes.11G073800, Manes.02G194400, Manes.01G200500, Manes.09G054700, Manes.15G155300, Manes.02G140500, Manes.11G006400, Manes.10G043100, Manes.13G118900, Manes.10G108800, Manes.06G074500, Manes.17G012800, Manes.08G154000, Manes.02G165500, Manes.17G115100, Manes.16G045200, Manes.11G070800, Manes.03G059600, Manes.15G060200, Manes.05G020500, Manes.18G038500, Manes.01G196900, Manes.14G028100, Manes.02G091100,
Manes.05G142900, Manes.08G165800, Manes.01G128400, Manes.14G032100, Manes.06G015000, Manes.07G003900, Manes.01G256300, Manes.13G024900, Manes.10G016100, Manes.13G115700, Manes.05G198400, Manes.11G110900, Manes.01G210100, Manes.S053200, Manes.05G010400, Manes.17G086400, Manes.11G096500, Manes.10G050900, Manes.05G017500, Manes.14G061800, Manes.07G051500, Manes.16G103200, Manes.13G032300, Manes.07G095100, Manes.12G023100,
Manes.04G077200, Manes.02G025500, Manes.10G086400, Manes.08G089900, Manes.15G172200, Manes.09G081700, Manes.06G071700, Manes.01G210700, Manes.18G071900, Manes.12G103500, Manes.18G086000, Manes.14G032700, Manes.14G048200, Manes.15G143800, Manes.04G078700, Manes.12G012600, Manes.04G127100, Manes.01G071400, Manes.01G015200, Manes.01G071100, Manes.01G029800, Manes.01G185000, Manes.13G135600, Manes.02G213500, Manes.11G124100,
Manes.05G049400, Manes.02G214000, Manes.02G209000, Manes.07G069100, Manes.05G018100, Manes.02G171900, Manes.18G126800, Manes.05G153800, Manes.18G100500, Manes.11G126700, Manes.08G022600, Manes.S053300, Manes.01G229100, Manes.02G062400, Manes.03G152600, Manes.01G246500, Manes.07G125500, Manes.18G095600, Manes.09G071900, Manes.12G059400, Manes.11G134100, Manes.01G217100, Manes.12G126500, Manes.01G109500, Manes.18G035100,
Manes.05G107000, Manes.05G076600, Manes.03G159600, Manes.13G007200, Manes.12G014400, Manes.15G091900, Manes.16G105800, Manes.09G041500, Manes.10G006400, Manes.02G115900, Manes.17G053600, Manes.11G051400, Manes.09G026600, Manes.07G011800, Manes.06G027500, Manes.08G098800, Manes.09G109000, Manes.01G127500, Manes.01G037300, Manes.11G100100, Manes.06G120900, Manes.12G156100, Manes.09G029800, Manes.09G074600, Manes.03G139100,
Manes.08G061700, Manes.01G240700, Manes.18G058500, Manes.01G157900, Manes.14G105000, Manes.09G066300, Manes.09G017800, Manes.18G021600, Manes.06G174900, Manes.06G014900, Manes.14G060200, Manes.11G069000, Manes.10G016900, Manes.16G046400, Manes.04G110600, Manes.11G123900, Manes.12G097900, Manes.01G184500, Manes.05G025100, Manes.01G172800, Manes.06G138100, Manes.06G063200, Manes.03G062600, Manes.11G073100, Manes.07G133500,
Manes.06G166600, Manes.03G018500, Manes.12G156500, Manes.06G093700, Manes.01G038300, Manes.01G236200, Manes.14G054300, Manes.02G118300, Manes.05G185600, Manes.12G155300, Manes.01G227500, Manes.09G018000, Manes.02G004000, Manes.16G110600, Manes.11G005000, Manes.08G020000, Manes.16G116400, Manes.07G058300, Manes.06G041500, Manes.06G172400, Manes.01G231600, Manes.08G100000, Manes.01G170800, Manes.09G120500, Manes.02G219500,
Manes.06G091200, Manes.08G093400, Manes.04G149800, Manes.13G109800, Manes.18G021700, Manes.02G125900, Manes.06G148400, Manes.02G226700, Manes.11G068700, Manes.10G153800, Manes.05G070900, Manes.01G036700, Manes.01G248500, Manes.03G189500, Manes.14G078500, Manes.01G113200, Manes.15G067300, Manes.04G043600, Manes.12G128200, Manes.04G075200, Manes.S035800, Manes.16G137000, Manes.10G010400, Manes.15G141000, Manes.05G202300,
Manes.15G175200, Manes.01G080600, Manes.13G069100, Manes.02G117600, Manes.09G031800, Manes.15G099700, Manes.08G033600, Manes.17G063100, Manes.05G178300, Manes.02G007300, Manes.02G184100, Manes.04G025400, Manes.12G058800, Manes.04G106300, Manes.S043600, Manes.07G012800, Manes.13G006400, Manes.17G076900, Manes.14G043700, Manes.07G010900, Manes.02G165000, Manes.07G024300, Manes.S057000, Manes.05G061800, Manes.15G063700,
Manes.14G008300, Manes.10G095300, Manes.03G161900, Manes.07G016400, Manes.08G126700, Manes.03G190800, Manes.09G002000, Manes.03G012700, Manes.03G015700, Manes.17G114400, Manes.10G122300, Manes.12G144500, Manes.11G037600, Manes.18G115800, Manes.01G259600, Manes.03G135500, Manes.17G035500, Manes.01G084100, Manes.S078900, Manes.04G112200, Manes.16G097900, Manes.17G094800, Manes.05G074500, Manes.05G108300, Manes.06G081100,
Manes.13G089000, Manes.01G258400, Manes.02G032100, Manes.15G113000, Manes.16G098600, Manes.10G131800, Manes.14G169500, Manes.08G110700, Manes.01G261900, Manes.16G032400, Manes.15G189000, Manes.03G110900, Manes.08G124900, Manes.02G155000, Manes.13G052000, Manes.15G171600, Manes.02G161800, Manes.02G095200, Manes.16G122900, Manes.16G030100, Manes.08G000500, Manes.04G142000, Manes.14G142900, Manes.03G197900, Manes.11G021500,
Manes.08G051700, Manes.05G029000, Manes.15G167000, Manes.07G019000, Manes.03G038000, Manes.18G072700, Manes.11G165000, Manes.02G180300, Manes.06G174200, Manes.01G116800, Manes.17G047400, Manes.16G015600, Manes.02G125300, Manes.15G006000, Manes.03G018400, Manes.11G157200, Manes.15G190600, Manes.03G040900, Manes.02G174400, Manes.02G099300, Manes.14G002900, Manes.03G117800, Manes.10G070900, Manes.09G069400, Manes.05G066300,
Manes.17G077100, Manes.01G164000, Manes.08G161700, Manes.12G047500, Manes.03G110700, Manes.07G113600, Manes.09G090200, Manes.01G258100, Manes.01G227900, Manes.S017600, Manes.07G123100, Manes.16G122700, Manes.10G093100, Manes.08G058900, Manes.07G132900, Manes.11G158700, Manes.13G084900, Manes.13G083500, Manes.04G126800, Manes.14G018200, Manes.04G159400, Manes.18G113800, Manes.06G089600, Manes.16G024900, Manes.09G111800,
Manes.02G172800, Manes.12G106500, Manes.16G032200, Manes.02G070500, Manes.05G194700, Manes.04G028700, Manes.10G133000, Manes.09G038600, Manes.12G061200, Manes.13G038100, Manes.12G114300, Manes.14G050300, Manes.14G150500, Manes.09G176200, Manes.07G076800, Manes.16G098700, Manes.04G010100, Manes.12G062200, Manes.13G099000, Manes.15G143400, Manes.14G040300, Manes.15G038400, Manes.18G129000, Manes.05G077900, Manes.12G035400,
Manes.04G109900, Manes.06G172500, Manes.18G108200, Manes.02G110400, Manes.08G107600, Manes.13G081300, Manes.01G025600, Manes.11G057800, Manes.06G079300, Manes.17G073300, Manes.03G102600, Manes.02G015400, Manes.14G059200, Manes.07G011100, Manes.09G072500, Manes.03G143500, Manes.18G062600, Manes.13G047900, Manes.S016700, Manes.S102100, Manes.03G104200, Manes.18G053800, Manes.01G219900, Manes.15G045400, Manes.09G087400,
Manes.04G049900, Manes.07G131300, Manes.13G010300, Manes.07G129600, Manes.10G071700, Manes.15G185400, Manes.16G117200, Manes.10G025900, Manes.06G048700, Manes.15G011100, Manes.05G080400, Manes.02G209900, Manes.12G141400, Manes.15G002500, Manes.12G153600, Manes.08G005800, Manes.03G187000, Manes.15G113100, Manes.04G109600, Manes.S108200, Manes.13G069600, Manes.18G121900, Manes.12G059800, Manes.03G104600, Manes.14G023600,
Manes.01G168600, Manes.16G094100, Manes.04G010600, Manes.16G067000, Manes.01G165800, Manes.03G018600, Manes.01G122600, Manes.06G067900, Manes.06G071100, Manes.11G154700, Manes.16G031200, Manes.05G169900, Manes.18G095900, Manes.15G158600, Manes.05G005100, Manes.17G118100, Manes.09G110900, Manes.12G108500, Manes.15G162700, Manes.S013700, Manes.18G120700, Manes.14G028600, Manes.09G076300, Manes.07G018900, Manes.01G164200,
Manes.S108300, Manes.05G055100, Manes.01G201100, Manes.05G042000, Manes.12G118500, Manes.06G172100, Manes.08G160600, Manes.15G046100, Manes.17G013800, Manes.13G097300, Manes.18G063600, Manes.01G161500, Manes.18G120600, Manes.12G133200, Manes.13G102200, Manes.03G170400, Manes.17G094600, Manes.01G040200, Manes.02G034500, Manes.02G199800, Manes.15G152500, Manes.10G119500, Manes.01G059300, Manes.01G210800, Manes.13G029100,
Manes.01G251600, Manes.07G007100, Manes.S016300, Manes.04G051000, Manes.12G152200, Manes.11G056500, Manes.09G118400, Manes.18G035400, Manes.04G113300, Manes.16G083800, Manes.16G101000, Manes.01G051500, Manes.08G091200, Manes.02G082000, Manes.03G180800, Manes.16G063900, Manes.04G126700, Manes.15G055400, Manes.15G191300, Manes.03G210000, Manes.03G097900, Manes.05G033300, Manes.04G148100, Manes.14G084300, Manes.05G095400,
Manes.18G139200, Manes.10G048900, Manes.05G197400, Manes.08G080400, Manes.S086400, Manes.17G005100, Manes.15G144500, Manes.01G035000, Manes.05G179600, Manes.03G202700, Manes.08G132200, Manes.16G043700, Manes.13G108000, Manes.14G141100, Manes.18G013400, Manes.02G071100, Manes.15G111500, Manes.08G077400, Manes.02G192700, Manes.17G022500, Manes.01G236000, Manes.10G089100, Manes.03G064500, Manes.03G033800, Manes.04G074800,
Manes.01G152100, Manes.14G167800, Manes.16G119100, Manes.14G133200, Manes.12G030900, Manes.15G156000, Manes.08G111300, Manes.12G022800, Manes.18G002000, Manes.12G075100, Manes.05G179800, Manes.07G010100, Manes.10G137900, Manes.11G062000, Manes.01G181300, Manes.13G017300, Manes.11G098300, Manes.03G144000, Manes.13G079000, Manes.15G095400, Manes.08G108400, Manes.05G087500, Manes.05G113400, Manes.01G148000, Manes.04G087900,
Manes.02G166400, Manes.06G168600, Manes.17G012100, Manes.09G009500, Manes.03G005600, Manes.10G115300, Manes.11G031300, Manes.02G163400, Manes.06G090300, Manes.16G094400, Manes.01G093400, Manes.01G080100, Manes.12G072300, Manes.13G125700, Manes.16G131700, Manes.18G073800, Manes.02G136900, Manes.14G102700, Manes.14G020100, Manes.16G081400, Manes.15G022200, Manes.01G097500, Manes.08G004800, Manes.05G017000, Manes.S038500,
Manes.12G009500, Manes.14G112700, Manes.05G159400, Manes.07G066200, Manes.08G143400, Manes.11G148300, Manes.14G094500, Manes.09G084500, Manes.01G071500, Manes.01G004400, Manes.17G112600, Manes.16G108700, Manes.01G146900, Manes.18G136600, Manes.13G047100, Manes.12G023700, Manes.01G190000, Manes.S077000, Manes.02G117800, Manes.15G100700, Manes.S024600, Manes.17G048400, Manes.10G132000, Manes.01G111800, Manes.03G085700,
Manes.12G120400, Manes.15G079100, Manes.S071000, Manes.09G108700, Manes.14G021500, Manes.13G140600, Manes.11G093100, Manes.05G176900, Manes.11G162400, Manes.17G021700, Manes.09G170800, Manes.06G135000, Manes.05G148100, Manes.07G080900, Manes.12G146700, Manes.02G190300, Manes.15G133900, Manes.03G059100, Manes.13G021100, Manes.12G158500, Manes.08G105800, Manes.14G026400, Manes.08G062200, Manes.05G065100, Manes.14G037200,
Manes.04G035800, Manes.16G083500, Manes.01G268100, Manes.15G015200, Manes.11G094900, Manes.10G057600, Manes.05G052500, Manes.16G100700, Manes.08G015400, Manes.04G048400, Manes.04G159700, Manes.10G050100, Manes.15G097700, Manes.18G013800, Manes.10G026600, Manes.05G011600, Manes.08G165600, Manes.15G108000, Manes.01G252200, Manes.01G139300, Manes.03G172500, Manes.03G191700, Manes.01G178100, Manes.02G188600, Manes.02G120400,
Manes.11G022300, Manes.S085900, Manes.11G079100, Manes.06G150100, Manes.09G073800, Manes.08G104700, Manes.16G086300, Manes.08G022500, Manes.08G082600, Manes.10G082900, Manes.05G127900, Manes.12G125700, Manes.01G089600, Manes.05G125900, Manes.02G090000, Manes.16G122100, Manes.17G028600, Manes.08G072700, Manes.06G035100, Manes.05G145100, Manes.02G147700, Manes.05G178200, Manes.07G073000, Manes.10G102700, Manes.11G044000,
Manes.03G057500, Manes.05G075300, Manes.09G041700, Manes.01G121300, Manes.16G050900, Manes.11G104400, Manes.03G188100, Manes.16G051100, Manes.02G007400, Manes.17G104200, Manes.03G080500, Manes.12G092400, Manes.06G154000, Manes.15G115900, Manes.09G035700, Manes.06G053300, Manes.16G109800, Manes.15G104900, Manes.S071700, Manes.01G012800, Manes.07G114900, Manes.15G136700, Manes.16G124700, Manes.01G116000, Manes.10G133500,
Manes.01G228300, Manes.03G052100, Manes.02G037200, Manes.05G151500, Manes.03G157700, Manes.01G150300, Manes.15G066400, Manes.08G150500, Manes.09G076500, Manes.09G137400, Manes.17G115000, Manes.02G036400, Manes.08G173500, Manes.09G046000, Manes.18G055500, Manes.04G157800, Manes.16G112800, Manes.08G132100, Manes.15G098000, Manes.17G065200, Manes.10G080100, Manes.04G012100, Manes.05G130400, Manes.18G090600, Manes.07G038300,
Manes.09G106200, Manes.11G074000, Manes.05G125800, Manes.06G152500, Manes.03G170300, Manes.12G138900, Manes.06G069000, Manes.07G010600, Manes.02G057800, Manes.12G011400, Manes.09G021500, Manes.14G031800, Manes.17G063900, Manes.18G043200, Manes.11G009300, Manes.12G009600, Manes.01G103200, Manes.S029200, Manes.11G061300, Manes.14G090100, Manes.02G094600, Manes.07G101400, Manes.11G006000, Manes.02G153000, Manes.07G061900,
Manes.14G012000, Manes.13G087800, Manes.09G059400, Manes.05G197800, Manes.14G035900, Manes.12G077800, Manes.14G047900, Manes.14G171200, Manes.11G083900, Manes.05G120700, Manes.18G026200, Manes.15G171800, Manes.09G127200, Manes.17G120500, Manes.14G034200, Manes.17G089000, Manes.12G019700, Manes.06G130700, Manes.S022400, Manes.03G117400, Manes.16G065100, Manes.02G015200, Manes.12G118400, Manes.15G097900, Manes.15G043000,
Manes.02G002900, Manes.01G267900, Manes.15G181500, Manes.11G159900, Manes.04G023500, Manes.04G030700, Manes.15G082500, Manes.03G035900, Manes.01G172600, Manes.06G129400, Manes.03G205200, Manes.03G156600, Manes.14G082000, Manes.02G156300, Manes.01G122300, Manes.16G001700, Manes.08G010000, Manes.05G100800, Manes.11G020900, Manes.02G178600, Manes.17G096100, Manes.10G031000, Manes.01G102000, Manes.13G132100, Manes.13G151100,
Manes.02G022200, Manes.08G156600, Manes.03G147600, Manes.03G013100, Manes.07G044100, Manes.01G026500, Manes.06G155500, Manes.06G041600, Manes.16G103000, Manes.14G053600, Manes.13G013800, Manes.15G152700, Manes.12G113100, Manes.09G008300, Manes.16G125800, Manes.08G102200, Manes.01G222600, Manes.01G044800, Manes.05G191800, Manes.09G073500, Manes.08G071800, Manes.S020700, Manes.16G079500, Manes.17G083600, Manes.10G131200,
Manes.01G184400, Manes.13G045200, Manes.16G104600, Manes.11G156800, Manes.14G168200, Manes.06G147500, Manes.07G005400, Manes.08G146300, Manes.01G134400, Manes.13G016400, Manes.06G161300, Manes.18G036100, Manes.07G024400, Manes.03G192300, Manes.02G186800, Manes.02G170200, Manes.S030800, Manes.12G065100, Manes.18G117700, Manes.05G090300, Manes.09G097200, Manes.15G147700, Manes.09G105900, Manes.01G018100, Manes.06G170100,
Manes.06G116500, Manes.07G120000, Manes.13G070800, Manes.17G081400, Manes.01G177300, Manes.08G001900, Manes.10G132600, Manes.15G081100, Manes.09G111200, Manes.09G090100, Manes.15G100600, Manes.01G090900, Manes.10G017100, Manes.01G167900, Manes.06G169100, Manes.09G116600, Manes.07G049800, Manes.07G112200, Manes.14G160100, Manes.16G024700, Manes.01G129000, Manes.11G029500, Manes.15G176300, Manes.01G163100, Manes.04G073000,
Manes.03G195500, Manes.13G010100, Manes.01G239500, Manes.09G080500, Manes.11G125700, Manes.06G025500, Manes.08G073400, Manes.08G168100, Manes.06G174800, Manes.12G118700, Manes.11G008600, Manes.05G165400, Manes.06G148700, Manes.14G017100, Manes.02G036100, Manes.06G062100, Manes.04G072600, Manes.06G048200, Manes.02G186700, Manes.08G023100, Manes.15G088100, Manes.04G113000, Manes.05G048100, Manes.06G090800, Manes.13G135100,
Manes.10G117700, Manes.01G237700, Manes.04G009100, Manes.13G090800, Manes.02G108200, Manes.08G141800, Manes.18G019700, Manes.12G115000, Manes.05G063900, Manes.05G075600, Manes.06G070600, Manes.15G049700, Manes.12G127700, Manes.06G141400, Manes.03G039000, Manes.06G119200, Manes.06G016400, Manes.05G177200, Manes.17G058600, Manes.03G032800, Manes.05G073000, Manes.11G019800, Manes.08G023900, Manes.01G205200, Manes.01G088400,
Manes.03G061000, Manes.14G096000, Manes.04G165700, Manes.01G234200, Manes.03G106400, Manes.06G163600, Manes.01G082800, Manes.04G146600, Manes.07G090900, Manes.17G116300, Manes.03G108300, Manes.13G155500, Manes.13G057700, Manes.08G052600, Manes.16G001800, Manes.17G076700, Manes.05G129800, Manes.13G044600, Manes.09G029200, Manes.04G041700, Manes.15G032700, Manes.16G031000, Manes.04G099400, Manes.03G159000, Manes.03G042900,
Manes.05G024600, Manes.02G045100, Manes.13G024800, Manes.07G082700, Manes.17G076600, Manes.10G080500, Manes.04G020900, Manes.02G094400, Manes.05G093200, Manes.09G135500, Manes.06G060400, Manes.18G010600, Manes.01G122400, Manes.06G062700, Manes.03G104300, Manes.16G028200, Manes.05G077300, Manes.06G083900, Manes.12G038200, Manes.17G006700, Manes.11G148600, Manes.05G164600, Manes.01G255200, Manes.12G043900, Manes.17G113100,
Manes.16G043800, Manes.17G115900, Manes.06G087900, Manes.05G053900, Manes.03G130300, Manes.08G001800, Manes.13G108400, Manes.01G073400, Manes.16G057500, Manes.06G155000, Manes.11G088200, Manes.10G140600, Manes.02G187600, Manes.13G150000, Manes.04G144100, Manes.08G036300, Manes.15G048400, Manes.16G130400, Manes.07G104400, Manes.01G018000, Manes.07G062800, Manes.09G055100, Manes.05G140300, Manes.12G052600, Manes.05G050100,
Manes.11G160500, Manes.01G206600, Manes.16G104100, Manes.13G098300, Manes.11G084700, Manes.01G092500, Manes.09G011100, Manes.01G217500, Manes.04G072100, Manes.03G171400, Manes.13G122900, Manes.01G203400, Manes.04G094400, Manes.18G065700, Manes.06G124100, Manes.13G081600, Manes.17G007700, Manes.02G091000, Manes.03G075500, Manes.17G006300, Manes.05G164800, Manes.04G005600, Manes.09G085100, Manes.01G124200, Manes.14G162200,
Manes.02G073900, Manes.12G097600, Manes.12G017600, Manes.15G045800, Manes.01G229400, Manes.08G006700, Manes.08G072300, Manes.16G112700, Manes.06G143200, Manes.08G162300, Manes.10G134800, Manes.08G128700, Manes.03G187900, Manes.06G020200, Manes.04G030400, Manes.16G114400, Manes.15G058600, Manes.18G091100, Manes.18G062900, Manes.07G043500, Manes.13G148100, Manes.08G065800, Manes.12G156200, Manes.07G030200, Manes.18G071200,
Manes.06G019600, Manes.11G078300, Manes.02G093400, Manes.02G123200, Manes.14G076000, Manes.03G071900, Manes.03G185400, Manes.03G158400, Manes.04G114900, Manes.09G033300, Manes.03G116100, Manes.15G070600, Manes.09G038100, Manes.02G067300, Manes.13G040600, Manes.01G010400, Manes.S020000, Manes.18G056500, Manes.06G055500, Manes.13G033200, Manes.13G123500, Manes.16G119400, Manes.01G019300, Manes.03G086800, Manes.08G081700,
Manes.S050300, Manes.02G116100, Manes.18G003300, Manes.08G018900, Manes.02G155900, Manes.13G116400, Manes.02G116000, Manes.03G053700, Manes.02G127100, Manes.02G018500, Manes.08G049900, Manes.11G131500, Manes.01G154500, Manes.03G142600, Manes.07G002600, Manes.18G103700, Manes.01G097700, Manes.18G003200, Manes.05G105600, Manes.02G207000, Manes.11G027800, Manes.10G119400, Manes.06G169500, Manes.14G133500, Manes.05G171700,
Manes.02G058000, Manes.01G097600, Manes.15G073000, Manes.06G079900, Manes.10G060600, Manes.04G142500, Manes.01G174600, Manes.S092500, Manes.18G109500, Manes.11G081400, Manes.01G274100, Manes.14G067500, Manes.12G007000, Manes.12G148400, Manes.13G026200, Manes.11G127000, Manes.09G122900, Manes.06G072300, Manes.18G093300, Manes.10G047600, Manes.06G102300, Manes.01G052300, Manes.18G118500, Manes.03G113100, Manes.01G189000,
Manes.02G188300, Manes.15G137700, Manes.03G073700, Manes.10G032600, Manes.02G017400, Manes.06G131000, Manes.08G139600, Manes.01G015400, Manes.15G095100, Manes.08G059700, Manes.12G159100, Manes.06G080500, Manes.10G069300, Manes.10G123300, Manes.13G098200, Manes.01G077500, Manes.18G114000, Manes.01G187700, Manes.03G097400, Manes.05G143100, Manes.16G081000, Manes.06G039700, Manes.12G093700, Manes.17G034600, Manes.03G107400,
Manes.11G058400, Manes.08G120500, Manes.05G039500, Manes.03G117000, Manes.11G001900, Manes.15G041100, Manes.14G045700, Manes.03G197400, Manes.17G035100, Manes.16G084600, Manes.11G108200, Manes.06G046100, Manes.12G134400, Manes.18G066700, Manes.01G091900, Manes.04G095900, Manes.04G111600, Manes.10G012000, Manes.15G111700, Manes.17G066600, Manes.14G009200, Manes.01G077300, Manes.03G148800, Manes.05G113300, Manes.11G095400,
Manes.14G088900, Manes.08G009800, Manes.09G063700, Manes.16G074800, Manes.15G115300, Manes.01G189400, Manes.01G013300, Manes.15G085900, Manes.16G084700, Manes.01G220400, Manes.18G056800, Manes.16G100000, Manes.07G074600, Manes.08G007500, Manes.11G106600, Manes.03G018800, Manes.S107800, Manes.05G204400, Manes.13G060900, Manes.05G157900, Manes.14G025000, Manes.05G172100, Manes.01G261800, Manes.13G065800, Manes.11G139500,
Manes.14G083300, Manes.08G169700, Manes.01G031600, Manes.15G015100, Manes.05G016600, Manes.01G056800, Manes.03G130900, Manes.09G137000, Manes.11G160800, Manes.07G056100, Manes.11G004300, Manes.14G002800, Manes.12G133500, Manes.05G184100, Manes.02G141500, Manes.09G021600, Manes.06G071200, Manes.13G142700, Manes.03G044500, Manes.05G172200, Manes.08G092700, Manes.09G113300, Manes.06G052400, Manes.07G023000, Manes.01G005000,
Manes.03G142900, Manes.18G056300, Manes.13G066600, Manes.15G042400, Manes.07G101900, Manes.01G116100, Manes.06G115500, Manes.15G038300, Manes.06G060500, Manes.01G114100, Manes.06G008600, Manes.16G113400, Manes.13G146800, Manes.12G142900, Manes.03G091600, Manes.S069700, Manes.13G120800, Manes.07G093400, Manes.09G158800, Manes.17G061000, Manes.09G077900, Manes.13G147700, Manes.10G066100, Manes.12G101800, Manes.02G055200,
Manes.15G119800, Manes.16G101800, Manes.02G193600, Manes.12G121700, Manes.16G107300, Manes.09G161100, Manes.03G187200, Manes.09G154900, Manes.12G026300, Manes.15G112600, Manes.17G053200, Manes.02G207800, Manes.11G127500, Manes.01G074400, Manes.11G053600, Manes.05G162800, Manes.01G031300, Manes.15G105600, Manes.18G108100, Manes.09G042800, Manes.01G108200, Manes.18G079200, Manes.05G052600, Manes.17G024800, Manes.01G241400,
Manes.01G231800, Manes.17G092600, Manes.04G096400, Manes.15G049500, Manes.01G224200, Manes.07G009100, Manes.09G112400, Manes.12G126300, Manes.15G008900, Manes.08G078400, Manes.16G031900, Manes.18G032200, Manes.03G141200, Manes.12G134800, Manes.02G102900, Manes.07G019600, Manes.03G167700, Manes.18G009000, Manes.13G133400, Manes.08G170100, Manes.02G203200, Manes.11G030100, Manes.08G098200, Manes.18G051900, Manes.05G004900,
Manes.14G039800, Manes.15G072900, Manes.03G180900, Manes.11G084600, Manes.12G030800, Manes.01G080800, Manes.15G054800, Manes.07G132400, Manes.05G130000, Manes.10G056500, Manes.04G019000, Manes.18G118900, Manes.16G091100, Manes.04G135200, Manes.03G162700, Manes.17G009400, Manes.11G130000, Manes.15G154800, Manes.03G071200, Manes.05G116100, Manes.17G006900, Manes.08G003300, Manes.12G126200, Manes.03G071400, Manes.15G110000,
Manes.09G107100, Manes.05G056800, Manes.04G137600, Manes.03G003200, Manes.06G076800, Manes.13G020900, Manes.12G048100, Manes.15G107200, Manes.04G084900, Manes.06G122000, Manes.01G210600, Manes.05G042900, Manes.09G027600, Manes.01G237400, Manes.11G114600, Manes.05G052200, Manes.11G081300, Manes.01G037600, Manes.14G114800, Manes.S008600, Manes.17G087400, Manes.14G087500, Manes.14G102500, Manes.01G198300, Manes.01G029400,
Manes.04G109700, Manes.04G041800, Manes.11G152600, Manes.01G202300, Manes.14G073200, Manes.13G009800, Manes.03G031500, Manes.18G120400, Manes.10G072000, Manes.12G136400, Manes.06G145600, Manes.11G050100, Manes.17G042500, Manes.S070600, Manes.16G083100, Manes.05G076700, Manes.18G124800, Manes.01G124100, Manes.09G088700, Manes.01G214800, Manes.08G136100, Manes.16G134500, Manes.16G091600, Manes.10G130500, Manes.03G036000,
Manes.01G231900, Manes.12G136800, Manes.05G003300, Manes.14G105500, Manes.02G118000, Manes.06G090200, Manes.07G042000, Manes.01G033400, Manes.12G086600, Manes.12G041500, Manes.08G064700, Manes.05G166600, Manes.14G153300, Manes.07G134800, Manes.13G025400, Manes.01G028100, Manes.18G007200, Manes.03G059000, Manes.S060400, Manes.10G039800, Manes.10G042700, Manes.06G034700, Manes.12G029300, Manes.06G073400, Manes.06G156200,
Manes.S078700, Manes.14G173200, Manes.13G056200, Manes.11G057400, Manes.02G189100, Manes.11G028600, Manes.S080300, Manes.12G043000, Manes.03G016900, Manes.15G073300, Manes.02G067100, Manes.09G018300, Manes.08G108200, Manes.07G014000, Manes.02G011000, Manes.11G004500, Manes.05G163100, Manes.09G120600, Manes.03G096800, Manes.06G128400, Manes.05G129200, Manes.18G077300, Manes.01G270800, Manes.16G097500, Manes.13G010700,
Manes.01G017900, Manes.09G076600, Manes.16G036300, Manes.11G115900, Manes.16G088000, Manes.10G063000, Manes.02G060600, Manes.16G110900, Manes.02G066300, Manes.08G092200, Manes.14G129500, Manes.05G167000, Manes.04G108800, Manes.14G146800
